Lipopolysaccharide biosynthesis in Spirobacillus cienkowskii

Class: Bacterial outer membrane biogenesis. Proteins placed by automatic annotation (unreviewed entries).

Member: 3-deoxy-8-phosphooctulonate synthase (EC 2.5.1.55). Genes: DCC88_03950 (A0A369KUT3)
  D-arabinose 5-phosphate + phosphoenolpyruvate + H2O = 3-deoxy-alpha-D-manno-2-octulosonate-8-phosphate + phosphate [RHEA:14053]
